N(7)-methylguanine-tRNA biosynthesis in Hordeum vulgare subsp. vulgare

Class: tRNA modification. Proteins placed by automatic annotation (unreviewed entries).

Member: tRNA (guanine(46)-N(7))-methyltransferase (EC 2.1.1.33). Genes: F2ELG2
  guanosine(46) in tRNA + S-adenosyl-L-methionine = N(7)-methylguanosine(46) in tRNA + S-adenosyl-L-homocysteine [RHEA:42708]
Other members. Genes: F2D7P4, LOC123452203 (A0A8I6XWG1), LOC123407198 (A0A8I6YKP8)
